23S rRNA modification in Schleiferilactobacillus harbinensis NSMJ42

Genome GCF_008694105.1 (Bacilli); 6 of 12 orthologous groups present.

- RlmL, 23S rRNA G2445 N2-methylase RlmL (COG0116; EC 2.1.1.173): FMM01_RS04445 (WP_146993711.1, 394 aa)
- RlmN, 23S rRNA A2503 and tRNA A37 adenine C2-methylase RlmN (COG0820; EC 2.1.1.192): FMM01_RS14900 (WP_150393039.1, 366 aa)
- RlhA, 23S rRNA C2501 and tRNA U34 5'-hydroxylation protein RlhA/YrrN/YrrO (COG0826): FMM01_RS00255 (WP_150391364.1, 307 aa), FMM01_RS00260 (WP_150391365.1, 423 aa)
- RluA, 23S rRNA- or tRNA-specific pseudouridine synthase RluA (COG0564; EC 5.4.99.28;EC 5.4.99.29): FMM01_RS01285 (WP_223849986.1, 299 aa), FMM01_RS02950 (WP_150391631.1, 304 aa), FMM01_RS04395 (WP_150391759.1, 306 aa)
- MrnC, 23S rRNA maturation mini-RNase III (COG1939; EC 3.1.26.-): FMM01_RS01810 (WP_150391518.1, 133 aa)
- YhaM, 23S rRNA maturation 3'-5' exoribonuclease YhaM (COG3481): FMM01_RS02960 (WP_150391632.1, 316 aa), FMM01_RS05880 (WP_150391902.1, 320 aa)
Not found in this genome: RlmE (COG0293), RlmF (COG3129), RlmH (COG1576), RlmJ (COG2961), RlmK (COG1092), RlmM (COG2933)
